5-phospho-alpha-D-ribose 1-diphosphate biosynthesis in Thiosulfatimonas sediminis

Class: Metabolic intermediate biosynthesis. Proteins placed by automatic annotation (unreviewed entries).

Sub-pathway: 5-phospho-alpha-D-ribose 1-diphosphate from D-ribose 5-phosphate (route I)
Step 1 of 1: ribose-phosphate diphosphokinase (EC 2.7.6.1). Genes: prs (THMIRHAS_03740, A0A6F8PS97)
  D-ribose 5-phosphate + ATP = 5-phospho-alpha-D-ribose 1-diphosphate + AMP + H(+) [RHEA:15609]
